Pathway: C5-Branched dibasic acid metabolism - Erwinia persicina
KEGG pathway epe00660
Organism: Erwinia persicina (Prokaryotes > Bacteria > Enterobacteria > Erwinia)
The steps and any description are KEGG's general ones. This genome's genes are matched to them by orthology.
Class: Metabolism > Carbohydrate metabolism

Isoleucine biosynthesis, pyruvate => 2-oxobutanoate (module M00535, partly present)
Step 1: Pyruvate => (R)-2-Methylmalate. Reaction R07399. No gene is listed for this step.
Step 2: (R)-2-Methylmalate <=> 2-Methylmaleate. (R)-2-Methylmalate <=> 2-Methylmaleate + H2O (R03896, EC 4.2.1.35). Catalysed by 3-isopropylmalate/(R)-2-methylmalate dehydratase large subunit: CI789_16590, leuC (CI789_14965); 3-isopropylmalate/(R)-2-methylmalate dehydratase small subunit: leuD (CI789_14970).
Step 3: 2-Methylmaleate <=> D-erythro-3-Methylmalate. 2-Methylmaleate + H2O <=> D-erythro-3-Methylmalate (R03898, EC 4.2.1.35). Catalysed by 3-isopropylmalate/(R)-2-methylmalate dehydratase large subunit: CI789_16590, leuC; 3-isopropylmalate/(R)-2-methylmalate dehydratase small subunit: leuD.
Step 4: D-erythro-3-Methylmalate <=> 2-Oxobutanoate. 2-Oxobutanoate + CO2 + NADH + H+ <=> D-erythro-3-Methylmalate + NAD+ (R00994, EC 1.1.1.85). Catalysed by 3-isopropylmalate dehydrogenase: leuB (CI789_14960).

Further reactions
Pyruvate => (S)-2-Acetolactate. (S)-2-Acetolactate + CO2 <=> 2 Pyruvate (R00226, EC 2.2.1.6). Catalysed by acetolactate synthase I/II/III large subunit: CI789_17825, CI789_18605, CI789_14950; acetolactate synthase I/III small subunit: CI789_14945; acetolactate synthase II small subunit: CI789_17820.
(S)-2-Acetolactate => (R)-Acetoin. (S)-2-Acetolactate <=> (R)-Acetoin + CO2 (R02948, EC 4.1.1.5). Catalysed by acetolactate decarboxylase: budA (CI789_18610).
Itaconate <=> Itaconyl-CoA. ATP + Itaconate + CoA <=> ADP + Orthophosphate + Itaconyl-CoA (R02404, EC 6.2.1.5). Catalysed by succinyl-CoA synthetase alpha subunit: CI789_12310; succinyl-CoA synthetase beta subunit: CI789_12315.

Compounds on the reference map, across all species
Pyruvate; Acetyl-CoA; L-Glutamate; 2-Oxoglutarate; Acetate; Glyoxylate; Propanoyl-CoA; 2-Oxobutanoate; cis-Aconitate; Itaconate; Itaconyl-CoA; 4-Methylene-L-glutamate; (R)-Acetoin; (3S)-Citramalyl-CoA; 4-Methylene-L-glutamine; Mesaconate; 2-Methylmaleate; trans-Aconitate; (R)-2-Methylmalate; (S)-2-Methylmalate; 2-Hydroxyglutarate; Propanoyl phosphate; L-threo-3-Methylaspartate; (S)-2-Acetolactate; L-erythro-3-Methylmalyl-CoA; 2-Methylfumaryl-CoA; L-threo-3-Methylmalate; Methyloxaloacetate; D-threo-3-Methylmalate; D-erythro-3-Methylmalate; Parapyruvate; 4-Hydroxy-4-methylglutamate; 4-Methylene-2-oxoglutarate; 4-Methyl-L-glutamate; 2-Hydroxyparaconate

Related pathways
Glycolysis / Gluconeogenesis; Citrate cycle (TCA cycle); Alanine, aspartate and glutamate metabolism; Valine, leucine and isoleucine biosynthesis; Pyruvate metabolism; Propanoate metabolism; Nicotinate and nicotinamide metabolism
